# Biotin metabolism - Sedimentibacter sp. zth1
KEGG pathway sedz00780
Organism: Sedimentibacter sp. zth1 (Prokaryotes > Bacteria > other Bacillota > Sedimentibacter)
Genes are placed on KEGG's reference pathway by orthology. The organism may not use every step.
Class: Metabolism > Metabolism of cofactors and vitamins

Biotin (vitamin H or vitamin B7) is the essential cofactor of biotin-dependent carboxylases, such as pyruvate carboxylase and acetyl-CoA carboxylase. Mammals cannot synthesize biotin, while in bacteria, fungi, and plants it is synthesized from pimelate thioester through different pathways. In E. coli and many organisms, pimelate thioester is derived from malonyl-ACP. The pathway starts with the methylation to malonyl-ACP methyl ester, followed by the fatty acid chain elongation cycle to form pimeloyl-ACP methyl ester, which is then demethylated to form pimeloyl-ACP. Pimeloyl-ACP is converted to biotin through the final four steps in the biotin bicyclic ring assembly, which are conserved among biotin-producing organisms. In B. subtilis, biotin is derived from pimeloyl-ACP formed by oxidative cleavage of long-chain acyl-ACPs. Some bacteria synthesize biotin from pimeloyl-CoA derived from pimelate. Biotin is covalently attached to biotin-dependent carboxylase by biotin protein ligase, also known as holocarboxylase synthase in mammals, to form an active holocarboxylase. After degradation of the biotinylated carboxylase into biocytin, it is further degraded by biotinidase to release free biotin, which is recycled in holocarboxylase synthesis. Biotin is catabolized by beta-oxidation of the valeric acid side chain or oxidation of sulfur in the heterocyclic ring.

Pimeloyl-ACP biosynthesis, BioC-BioH pathway, malonyl-ACP => pimeloyl-ACP (module M00572, partly present)
Step 1: Malonyl-[acyl-carrier protein] => Malonyl-[acp] methyl ester. Reaction R09543. No gene is listed for this step.
Step 2: Malonyl-[acp] methyl ester => 3-Ketoglutaryl-[acp] methyl ester. Malonyl-[acp] methyl ester + Malonyl-[acyl-carrier protein] <=> 3-Ketoglutaryl-[acp] methyl ester + CO2 + Acyl-carrier protein (R10115, EC 2.3.1.179). Catalysed by 3-oxoacyl-[acyl-carrier-protein] synthase II: fabF (JYG23_12845).
Step 3: 3-Ketoglutaryl-[acp] methyl ester => 3-Hydroxyglutaryl-[acp] methyl ester. 3-Ketoglutaryl-[acp] methyl ester + NADPH + H+ <=> 3-Hydroxyglutaryl-[acp] methyl ester + NADP+ (R10116, EC 1.1.1.100). Catalysed by 3-oxoacyl-[acyl-carrier protein] reductase: fabG (JYG23_12840).
Step 4: 3-Hydroxyglutaryl-[acp] methyl ester => Enoylglutaryl-[acp] methyl ester. 3-Hydroxyglutaryl-[acp] methyl ester <=> Enoylglutaryl-[acp] methyl ester + H2O (R10117, EC 4.2.1.59). Catalysed by 3-hydroxyacyl-[acyl-carrier-protein] dehydratase: fabZ (JYG23_12850).
Step 5: Enoylglutaryl-[acp] methyl ester => Glutaryl-[acp] methyl ester. Reaction R10118. No gene is listed for this step.
Step 6: Glutaryl-[acp] methyl ester => 3-Ketopimeloyl-[acp] methyl ester. Glutaryl-[acp] methyl ester + Malonyl-[acyl-carrier protein] <=> 3-Ketopimeloyl-[acp] methyl ester + CO2 + Acyl-carrier protein (R10119, EC 2.3.1.179). Catalysed by 3-oxoacyl-[acyl-carrier-protein] synthase II: fabF.
Step 7: 3-Ketopimeloyl-[acp] methyl ester => 3-Hydroxypimeloyl-[acp] methyl ester. 3-Ketopimeloyl-[acp] methyl ester + NADPH + H+ <=> 3-Hydroxypimeloyl-[acp] methyl ester + NADP+ (R10120, EC 1.1.1.100). Catalysed by 3-oxoacyl-[acyl-carrier protein] reductase: fabG.
Step 8: 3-Hydroxypimeloyl-[acp] methyl ester => Enoylpimeloyl-[acp] methyl ester. 3-Hydroxypimeloyl-[acp] methyl ester <=> Enoylpimeloyl-[acp] methyl ester + H2O (R10121, EC 4.2.1.59). Catalysed by 3-hydroxyacyl-[acyl-carrier-protein] dehydratase: fabZ.
Step 9: Enoylpimeloyl-[acp] methyl ester => Pimeloyl-[acyl-carrier protein] methyl ester. Reaction R10122. No gene is listed for this step.
Step 10: Pimeloyl-[acyl-carrier protein] methyl ester => Pimeloyl-[acyl-carrier protein]. Reaction R09725. No gene is listed for this step.

Further reactions
Dethiobiotin => Biotin. Dethiobiotin + Sulfur donor + 2 S-Adenosyl-L-methionine + 2 e- + 2 H+ <=> Biotin + 2 L-Methionine + 2 5'-Deoxyadenosine (R01078, EC 2.8.1.6). Catalysed by biotin synthase: hydE (JYG23_02275), bioB (JYG23_05345).
Biotin => Biotinyl-5'-AMP. ATP + Biotin <=> Diphosphate + Biotinyl-5'-AMP (R01074, EC 6.3.4.15). Catalysed by BirA family transcriptional regulator, biotin operon repressor / biotin---[acetyl-CoA-carboxylase] ligase: JYG23_06440, JYG23_14430.
Biotinyl-5'-AMP => Holo-[carboxylase]. Biotinyl-5'-AMP + Apo-[carboxylase] <=> AMP + Holo-[carboxylase] (R05145, EC 6.3.4.15). Catalysed by BirA family transcriptional regulator, biotin operon repressor / biotin---[acetyl-CoA-carboxylase] ligase: JYG23_06440, JYG23_14430.
